A KEGG organism pathway
Organism: Archangium gephyra (Prokaryotes > Bacteria > Myxococcota > Archangium)
The steps and any description are KEGG's general ones. This genome's genes are matched to them by orthology.

[Genes]
* AA314_06688: 5-formyltetrahydrofolate cyclo-ligase [K01934; EC 6.3.3.2]
* AA314_08608: Dihydrofolate reductase [K00287; EC 1.5.1.3]
* AA314_04148: Serine hydroxymethyltransferase [K00600; EC 2.1.2.1]
* AA314_08607: Thymidylate synthase [K00560; EC 2.1.1.45]
* AA314_03307: 5-methyltetrahydrofolate--homocysteine methyltransferase [K00548; EC 2.1.1.13]

Name of this pathway: Folate transport and metabolism - Archangium gephyra
KEGG pathway age04981
Class: Organismal Systems > Digestive system
